Organism: Trochodendron aralioides
Source: MapMan bin assignment (PLAZA 5.0)

Genes assigned to this bin (4):
TAR383G0031, TAR626G0748, TAR636G2301, TAR636G3252

MapMan bin: Protein modification > targeting peptide maturation > mitochondrion > MPP mitochondrial signal peptidase heterodimer > subunit alpha
Identifier: 18.11.2.2.1
Parent bin: Protein modification > targeting peptide maturation > mitochondrion > MPP mitochondrial signal peptidase heterodimer
